MapMan bin: Lipid metabolism > fatty acid metabolism > acetyl-CoA generation > plastidial pyruvate dehydrogenase complex
Species: Oryza sativa Japonica Group
Database: MapMan bin assignment (MapMan store resource 541)
Identifier: 5.1.2.2
Parent bin: Lipid metabolism > fatty acid metabolism > acetyl-CoA generation
Child terms with annotated genes: Lipid metabolism > fatty acid metabolism > acetyl-CoA generation > plastidial pyruvate dehydrogenase complex > E1 pyruvate dehydrogenase subcomplex (3); Lipid metabolism > fatty acid metabolism > acetyl-CoA generation > plastidial pyruvate dehydrogenase complex > dihydrolipoamide acetyltransferase component E2 (3); Lipid metabolism > fatty acid metabolism > acetyl-CoA generation > plastidial pyruvate dehydrogenase complex > dihydrolipoamide dehydrogenase component E3 (2)

Lipid metabolism > fatty acid metabolism > acetyl-CoA generation > plastidial pyruvate dehydrogenase complex > E1 pyruvate dehydrogenase subcomplex (3):
- LOC4333564 (pyruvate dehydrogenase E1 component subunit beta-4, chloroplastic-like)
- LOC4334968 (pyruvate dehydrogenase E1 component subunit alpha-3, chloroplastic-like)
- LOC4352803 (pyruvate dehydrogenase E1 component subunit beta-3, chloroplastic-like)

Lipid metabolism > fatty acid metabolism > acetyl-CoA generation > plastidial pyruvate dehydrogenase complex > dihydrolipoamide acetyltransferase component E2 (3):
LOC4345640, LOC4347022, LOC4351678

Lipid metabolism > fatty acid metabolism > acetyl-CoA generation > plastidial pyruvate dehydrogenase complex > dihydrolipoamide dehydrogenase component E3 (2):
- LOC4326849 (dihydrolipoyl dehydrogenase 1, chloroplastic)
- LOC4337862 (dihydrolipoyl dehydrogenase 1, chloroplastic)
